Pathway: Teichoic acid biosynthesis - Paenibacillus crassostreae
KEGG pathway pcx00552
Organism: Paenibacillus crassostreae (Prokaryotes > Bacteria > Bacilli > Paenibacillus)
Projected from a reference pathway through KEGG orthologs, so not all of it need apply to this organism.
Only part of this genome's gene assignments is listed here.
Class: Metabolism > Glycan biosynthesis and metabolism

Reactions
* di-trans,poly-cis-Undecaprenyl diphosphate => di-trans,poly-cis-Undecaprenyl phosphate. di-trans,poly-cis-Undecaprenyl diphosphate + H2O <=> di-trans,poly-cis-Undecaprenyl phosphate + Orthophosphate (R05627, EC 3.6.1.27). Catalysed by undecaprenyl-diphosphatase: LPB68_09290, LPB68_17760.
* UDP-N-acetyl-D-glucosamine + di-trans,poly-cis-Undecaprenyl phosphate => N-Acetyl-alpha-D-glucosaminyl-diphospho-ditrans,octacis-undecaprenol. UDP-N-acetyl-D-glucosamine + di-trans,poly-cis-Undecaprenyl phosphate <=> N-Acetyl-alpha-D-glucosaminyl-diphospho-ditrans,octacis-undecaprenol + UMP (R12859, EC 2.7.8.33). Catalysed by UDP-GlcNAc:undecaprenyl-phosphate/decaprenyl-phosphate GlcNAc-1-phosphate transferase: LPB68_14050.
* N-Acetyl-alpha-D-glucosaminyl-diphospho-ditrans,octacis-undecaprenol + UDP-N-acetyl-D-mannosamine => N-Acetyl-beta-D-mannosaminyl-(1->4)-N-acetyl-alpha-D-glucosaminyl-diphospho-ditrans,octacis-undecaprenol. UDP-N-acetyl-D-mannosamine + N-Acetyl-alpha-D-glucosaminyl-diphospho-ditrans,octacis-undecaprenol <=> N-Acetyl-beta-D-mannosaminyl-(1->4)-N-acetyl-alpha-D-glucosaminyl-diphospho-ditrans,octacis-undecaprenol + UDP (R06129, EC 2.4.1.187). Catalysed by N-acetylglucosaminyldiphosphoundecaprenol N-acetyl-beta-D-mannosaminyltransferase: LPB68_14045.
* UDP-D-glucose + 1,2-Diacyl-sn-glycerol => beta-Glc-DAG. UDP-D-glucose + 1,2-Diacyl-sn-glycerol <=> UDP + beta-Glc-DAG (R12898, EC 2.4.1.315). Catalysed by processive 1,2-diacylglycerol beta-glucosyltransferase: LPB68_07670, LPB68_08850.
* UDP-D-glucose + beta-Glc-DAG => Glc2-DAG. UDP-D-glucose + beta-Glc-DAG <=> UDP + Glc2-DAG (R12899, EC 2.4.1.315). Catalysed by processive 1,2-diacylglycerol beta-glucosyltransferase: LPB68_07670, LPB68_08850.
* Phosphatidylglycerol + Glc2-DAG => GroP-Glc2DAG. Phosphatidylglycerol + Glc2-DAG <=> 1,2-Diacyl-sn-glycerol + GroP-Glc2DAG (R12900, EC 2.7.8.20). Catalysed by lipoteichoic acid synthase: LPB68_18355.
* Phosphatidylglycerol + GroP-Glc2DAG => Polyglycerolphosphate lipoteichoic acid. n Phosphatidylglycerol + GroP-Glc2DAG <=> n 1,2-Diacyl-sn-glycerol + Polyglycerolphosphate lipoteichoic acid (R12901). Catalysed by lipoteichoic acid synthase: LPB68_18355.
* Phosphatidylglycerol + GroP-Gal-Glc-DAG => Polyglycerolphosphate lipoteichoic acid. n Phosphatidylglycerol + GroP-Gal-Glc-DAG <=> n 1,2-Diacyl-sn-glycerol + Polyglycerolphosphate lipoteichoic acid (R12813). Catalysed by lipoteichoic acid synthase: LPB68_18355.
